EMBL GEMs Variovorax soli NBRC 106424: NAD Metabolism
Organism: Variovorax soli NBRC 106424
4 reactions and 3 genes.
The model file names no subsystems; reactions are grouped by the subsystem or pathway that their identifiers have in BiGG, VMH, KEGG or MetaCyc, so a group may be only a fragment of its pathway.

reaction | equation | compartment | EC | gene rule | PMID
NADS2: Nicotinate-mononucleotide adenylyltransferase | ATP + Deamino-NAD+ + L-Glutamine + H2O -> AMP + L-Glutamate + H+ + NAD+ + Diphosphate | cytosol | 6.3.5.1 | WP_068639848.1 or WP_068640519.1 | -
NMNHYD: Nicotinamide ribonucleotide phosphohydrolase | H2O + NMN -> Phosphate + N Ribosylnicotinamide C11H15N2O5 | cytosol | 3.1.3.5 | WP_068643841.1 | -
NICRNS: Nicotinate D-ribonucleotide synthase (ATP) | ATP + Nicotinate D-ribonucleoside -> ADP + H+ + Nicotinate D-ribonucleotide | cytosol | 2.7.1.173 | WP_068643841.1 | -
NT5C: 5'-nucleotidase | H2O + Nicotinate D-ribonucleotide -> Phosphate + Nicotinate D-ribonucleoside | cytosol | 3.1.3.5 | - | -